MapMan bin: RNA processing > pre-mRNA splicing > U2-type-intron-specific major spliceosome > U1 small nuclear ribonucleoprotein particle (snRNP) > protein factor (U1A)
Species: Hordeum vulgare
Database: MapMan bin assignment (PLAZA 5.0)
Identifier: 16.2.1.1.2
Parent bin: RNA processing > pre-mRNA splicing > U2-type-intron-specific major spliceosome > U1 small nuclear ribonucleoprotein particle (snRNP)

Genes assigned to this bin (1):
- Horvu_MOREX_1H01G146600
